A KEGG organism pathway
Organism: Ostrinia nubilalis (European corn borer) (Eukaryotes > Animals > Insects > Lepidoptera)
Projected from a reference pathway through KEGG orthologs, so not all of it need apply to this organism.

[Reaction sequence 1]
1) L-Glutamate => 4-Aminobutanoate. L-Glutamate <=> 4-Aminobutanoate + CO2 (R00261, EC 4.1.1.15). Catalysed by glutamate decarboxylase: Gad1 (135085066).
2) 4-Aminobutanoate <=> Succinate semialdehyde. 4-Aminobutanoate + 2-Oxoglutarate <=> Succinate semialdehyde + L-Glutamate (R01648, EC 2.6.1.19). Catalysed by 4-aminobutyrate aminotransferase / (S)-3-amino-2-methylpropionate transaminase: Gabat (135071857).
3) Succinate semialdehyde => Succinate. Succinate semialdehyde + NAD+ + H2O <=> Succinate + NADH + H+ (R00713, EC 1.2.1.24). Catalysed by succinate-semialdehyde dehydrogenase: Ssadh (135076186).

[Reaction sequence 2 (genes listed for only part of it)]
1) Acetyl-CoA <=> Acetoacetyl-CoA. 2 Acetyl-CoA <=> CoA + Acetoacetyl-CoA (R00238, EC 2.3.1.9). Catalysed by acetyl-CoA C-acetyltransferase: Acat1 (135076266).
2) Acetoacetyl-CoA + Acetyl-CoA => (S)-3-Hydroxy-3-methylglutaryl-CoA. (S)-3-Hydroxy-3-methylglutaryl-CoA + CoA <=> Acetyl-CoA + H2O + Acetoacetyl-CoA (R01978, EC 2.3.3.10). Catalysed by hydroxymethylglutaryl-CoA synthase: Hmg-s (135080065).
3) (S)-3-Hydroxy-3-methylglutaryl-CoA => Acetoacetate + Acetyl-CoA. (S)-3-Hydroxy-3-methylglutaryl-CoA <=> Acetyl-CoA + Acetoacetate (R01360, EC 4.1.3.4). Catalysed by hydroxymethylglutaryl-CoA lyase: Hmgc (135088543).
4) Acetoacetate <=> (R)-3-Hydroxybutanoate. (R)-3-Hydroxybutanoate + NAD+ <=> Acetoacetate + NADH + H+ (R01361, EC 1.1.1.30). Catalysed by 3-hydroxybutyrate dehydrogenase: sro (135074989), 135076233.
5) From the product of step 3: Acetoacetate => Acetone. Reaction R01366. No gene is listed for this step.

[Further reactions]
* Acetoacetate <=> Acetoacetyl-CoA. Succinyl-CoA + Acetoacetate <=> Succinate + Acetoacetyl-CoA (R00410, EC 2.8.3.5). Catalysed by 3-oxoacid CoA-transferase: SCOT (135088634).
* Butanoyl-CoA => Crotonoyl-CoA. Butanoyl-CoA + FAD <=> FADH2 + Crotonoyl-CoA (R01175, EC 1.3.8.1). Catalysed by butyryl-CoA dehydrogenase: Arc42 (135082340).
* Crotonoyl-CoA <=> (S)-3-Hydroxybutanoyl-CoA. (S)-3-Hydroxybutanoyl-CoA <=> Crotonoyl-CoA + H2O (R03026, EC 4.2.1.17). Catalysed by enoyl-CoA hydratase: Echs1 (135074398); enoyl-CoA hydratase / long-chain 3-hydroxyacyl-CoA dehydrogenase: Mtpalpha (135087797).
* (S)-3-Hydroxybutanoyl-CoA <=> Acetoacetyl-CoA. (S)-3-Hydroxybutanoyl-CoA + NAD+ <=> Acetoacetyl-CoA + NADH + H+ (R01975, EC 1.1.1.35). Catalysed by 3-hydroxyacyl-CoA dehydrogenase: 135078671, 3HCD (135078672).
* 2-Oxoglutarate => 2-Hydroxyglutarate. 2-Hydroxyglutarate + FAD <=> 2-Oxoglutarate + FADH2 (R03534, EC 1.1.99.2). Catalysed by 2-hydroxyglutarate dehydrogenase: L2HGDH (135072585).

This pathway is Butanoate metabolism - Ostrinia nubilalis (European corn borer).
KEGG pathway onu00650
Class: Metabolism > Carbohydrate metabolism

[Modules complete in this genome]
* GABA (gamma-Aminobutyrate) shunt (M00027)
